EMBL GEMs Virgibacillus halodenitrificans PDB F2: Nucleotide Salvage Pathway
Organism: Virgibacillus halodenitrificans PDB F2
82 reactions and 49 genes.
The model file names no subsystems; reactions are grouped by the subsystem or pathway that their identifiers have in BiGG, VMH, KEGG or MetaCyc, so a group may be only a fragment of its pathway.

reaction | equation | compartment | EC | gene rule | PMID
Adenylate kinase | AMP + ATP ⇌ 2 ADP | cytosol | 2.7.4.3 | BME96_RS00835 | -
Adenylate cyclase | ATP → CAMP + Diphosphate | cytosol | 4.6.1.1 | - | -
3',5'-cyclic-nucleotide phosphodiesterase | CAMP + H2O → AMP + H+ | cytosol | 3.1.4.53 | BME96_RS13805 | -
Adenosine kinase | Adenosine + ATP → ADP + AMP + H+ | cytosol | 2.7.1.74 | BME96_RS00120 | -
ATP amine hydrolysis (spontaneous) | ATP + H+ + H2O → ITP + Ammonium | cytosol | 3.5.4.18 | none (spontaneous) | -
Nucleoside-triphosphatase (ITP) | H2O + ITP → H+ + IDP + Phosphate | cytosol | 3.6.1.5 | rsgA or BME96_RS07360 | -
Nucleoside triphosphate pyrophosphorylase (itp) | H2O + ITP → H+ + IMP + Diphosphate | cytosol | 3.6.1.8 | BME96_RS07985 or yabN | -
Cytosine deaminase | Cytosine + H+ + H2O → Ammonium + Uracil | cytosol | 3.5.4.1 | BME96_RS12110 or BME96_RS18670 | -
Dihydrouracil dehydrogenase (NAD) | 5,6-dihydrouracil + Nicotinamide adenine dinucleotide ⇌ H+ + Nicotinamide adenine dinucleotide - reduced + Uracil | cytosol | 1.3.1.1 | - | -
Deoxyuridine phosphorylase | Deoxyuridine + Phosphate ⇌ 2-Deoxy-D-ribose 1-phosphate + Uracil | cytosol | 2.4.2.4 | BME96_RS09545 or BME96_RS09550 | -
Purine-nucleoside phosphorylase (Deoxyadenosine) | Deoxyadenosine + Phosphate ⇌ 2-Deoxy-D-ribose 1-phosphate + Adenine | cytosol | 2.4.2.1 | BME96_RS09545 or deoD | -
Purine-nucleoside phosphorylase (Deoxyguanosine) | Deoxyguanosine + Phosphate ⇌ 2-Deoxy-D-ribose 1-phosphate + Guanine | cytosol | 2.4.2.4 | BME96_RS09545 or deoD | -
Purine-nucleoside phosphorylase (Deoxyinosine) | Deoxyinosine + Phosphate ⇌ 2-Deoxy-D-ribose 1-phosphate + Hypoxanthine | cytosol | 2.4.2.4 | BME96_RS09545 or deoD | -
Thymidine phosphorylase | Phosphate + Thymidine ⇌ 2-Deoxy-D-ribose 1-phosphate + Thymine | cytosol | 2.4.2.4 | BME96_RS09550 | -
Hypoxanthine phosphoribosyltransferase (Hypoxanthine) | Hypoxanthine + 5-Phospho-alpha-D-ribose 1-diphosphate → IMP + Diphosphate | cytosol | 2.4.2.8 | hpt | -
Purine-nucleoside phosphorylase (Inosine) | Inosine + Phosphate ⇌ Hypoxanthine + Alpha-D-Ribose 1-phosphate | cytosol | 2.4.2.15 | BME96_RS09545 or deoD | -
Purine-nucleoside phosphorylase (Adenosine) | Adenosine + Phosphate ⇌ Adenine + Alpha-D-Ribose 1-phosphate | cytosol | 2.4.2.1 | BME96_RS09545 or deoD | -
Adenine deaminase | Adenine + H+ + H2O → Hypoxanthine + Ammonium | cytosol | 3.5.4.2 | BME96_RS02830 | -
Adenine phosphoribosyltransferase | Adenine + 5-Phospho-alpha-D-ribose 1-diphosphate → AMP + Diphosphate | cytosol | 2.4.2.8 | purR or BME96_RS08320 | -
Purine-nucleoside phosphorylase (Guanosine) | Guanosine + Phosphate ⇌ Guanine + Alpha-D-Ribose 1-phosphate | cytosol | 2.4.2.15 | BME96_RS09545 or deoD | -
Guanine deaminase | Guanine + H+ + H2O → Ammonium + Xanthine | cytosol | 3.5.4.3 | BME96_RS01810 | -
Purine-nucleoside phosphorylase (Xanthosine) | Phosphate + Xanthosine ⇌ Alpha-D-Ribose 1-phosphate + Xanthine | cytosol | 2.4.2.1 | BME96_RS09545 or deoD | -
Pyrimidine-nucleoside phosphorylase (uracil) | Phosphate + Uridine ⇌ Alpha-D-Ribose 1-phosphate + Uracil | cytosol | 2.4.2.3 | BME96_RS09550 | -
Uracil phosphoribosyltransferase | 5-Phospho-alpha-D-ribose 1-diphosphate + Uracil → Diphosphate + UMP | cytosol | 2.4.2.9 | pyrR or upp | -
5'-nucleotidase (UMP) | H2O + UMP → Phosphate + Uridine | cytosol | 3.1.3.5 | BME96_RS15905 | -
Uridine kinase  ATPUridine | ATP + Uridine → ADP + H+ + UMP | cytosol | 2.7.1.48 | udk | -
UMP kinase | ATP + UMP ⇌ ADP + UDP | cytosol | 2.7.4.4 | pyrH or cmk | -
Uridine kinase (GTP:Uridine) | GTP + Uridine → GDP + H+ + UMP | cytosol | 2.7.1.48 | udk | -
Xanthine phosphoribosyltransferase | 5-Phospho-alpha-D-ribose 1-diphosphate + Xanthine → Diphosphate + Xanthosine 5'-phosphate | cytosol | 2.4.2.8 | purR or BME96_RS03905 | -
Guanine phosphoribosyltransferase | Guanine + 5-Phospho-alpha-D-ribose 1-diphosphate → GMP + Diphosphate | cytosol | 2.4.2.8 | hpt or purR or BME96_RS08320 | -
Guanylate kinase (GMP:ATP) | ATP + GMP ⇌ ADP + GDP | cytosol | 2.7.4.8 | gmk | -
Cytidine deaminase | Cytidine + H+ + H2O → Ammonium + Uridine | cytosol | 3.5.4.5 | BME96_RS10025 | -
ATP:cytidine 5'-phosphotransferase | ATP + Cytidine → ADP + CMP + H+ | cytosol | 2.7.1.48 | udk | -
Cytidine kinase (GTP) | Cytidine + GTP → CMP + GDP + H+ | cytosol | 2.7.1.48 | udk | -
Cytidylate kinase (CMP) | ATP + CMP ⇌ ADP + CDP | cytosol | 2.7.4.25 | cmk | -
Nucleoside-diphosphate kinase (ATP:CDP) | ATP + CDP ⇌ ADP + CTP | cytosol | 2.7.4.6 | ndk | -
Nucleoside-triphosphatase (CTP) | CTP + H2O → CDP + H+ + Phosphate | cytosol | 3.6.1.5 | rsgA | -
Ribonucleoside-diphosphate reductase (CDP) | CDP + Reduced thioredoxin → DCDP + H2O + Oxidized thioredoxin | cytosol | 1.17.4.1 | trxA or BME96_RS09230 or (BME96_RS17630 and WP_071649778.1) | -
Cytidylate kinase (dCMP) | ATP + DCMP ⇌ ADP + DCDP | cytosol | 2.7.4.25 | cmk | -
Nucleoside-diphosphate kinase (ATP:dCDP) | ATP + DCDP ⇌ ADP + DCTP | cytosol | 2.7.4.6 | ndk | -
Nucleoside triphosphate pyrophosphorylase (dctp) | DCTP + H2O → DCMP + H+ + Diphosphate | cytosol | 3.6.1.65 | yabN | -
Nucleoside triphosphate pyrophosphorylase (ctp) | CTP + H2O → CMP + H+ + Diphosphate | cytosol | 3.6.1.8 | yabN | -
Ribonucleoside triphosphate reductase  CTP | CTP + Reduced thioredoxin → DCTP + H2O + Oxidized thioredoxin | cytosol | 1.17.4.2 | BME96_RS02270 or BME96_RS07370 | -
Deoxycytidine deaminase | Deoxycytidine + H+ + H2O → Deoxyuridine + Ammonium | cytosol | 3.5.4.5 | BME96_RS10025 | -
Deoxyuridine kinase (ATP:Deoxyuridine) | ATP + Deoxyuridine → ADP + DUMP + H+ | cytosol | 2.7.1.21 | BME96_RS17060 | -
5'-nucleotidase (dUMP) | DUMP + H2O → Deoxyuridine + Phosphate | cytosol | 3.1.3.89 | BME96_RS15905 | -
Thymidylate synthase | DUMP + 5,10-Methylenetetrahydrofolate → 7,8-Dihydrofolate + DTMP | cytosol | 2.1.1.45 | WP_071648958.1 or BME96_RS10105 | -
DTMP kinase | ATP + DTMP ⇌ ADP + DTDP | cytosol | 2.7.4.9 | WP_071647998.1 | -
Nucleoside-diphosphate kinase (ATP:dTDP) | ATP + DTDP ⇌ ADP + DTTP | cytosol | 2.7.4.6 | ndk | -
Nucleoside triphosphate pyrophosphorylase (dttp) | DTTP + H2O → DTMP + H+ + Diphosphate | cytosol | 3.6.1.19 | yabN | -
5'-nucleotidase (dTMP) | DTMP + H2O → Phosphate + Thymidine | cytosol | 3.1.3.89 | BME96_RS15905 | -
Thymidine kinase (ATP:thymidine) | ATP + Thymidine → ADP + DTMP + H+ | cytosol | 2.7.1.21 | BME96_RS17060 | -
Uridylate kinase (dUMP) | ATP + DUMP ⇌ ADP + DUDP | cytosol | 2.7.4.9 | pyrH or cmk or WP_071647998.1 | -
Nucleoside-diphosphate kinase (ATP:dUDP) | ATP + DUDP ⇌ ADP + DUTP | cytosol | 2.7.4.6 | ndk | -
Diguanylate cyclase | 2 GTP → 2 Diphosphate + Cyclic diguanosine monophosphate | cytosol | - | BME96_RS13810 or WP_071648081.1 or BME96_RS03175 or BME96_RS17740 or BME96_RS18840 or WP_083547436.1 | -
GTP amine hydrolysis (spontaneous) | GTP + H+ + H2O → Ammonium + XTP | cytosol | - | none (spontaneous) | -
Nucleoside triphosphate pyrophosphorylase (xtp) | H2O + XTP → H+ + Diphosphate + Xanthosine 5'-phosphate | cytosol | 3.6.1.66 | BME96_RS07985 | -
Inosine hydrolase | H2O + Inosine → Hypoxanthine + D-Ribose | cytosol | 3.2.2.8 | BME96_RS13285 or rihC | -
Linear diguanylate phosphodiesterase | H2O + 5-Phosphoguanylyl(3->5)guanosine → 2 GMP + H+ | cytosol | - | - | -
Nucleoside-diphosphate kinase (ATP:GDP) | ATP + GDP ⇌ ADP + GTP | cytosol | 2.7.4.6 | ndk | -
Nucleoside-diphosphate kinase (ATP:UDP) | ATP + UDP ⇌ ADP + UTP | cytosol | 2.7.4.6 | ndk | -
Nucleoside triphosphate pyrophosphorylase (utp) | H2O + UTP → H+ + Diphosphate + UMP | cytosol | 3.6.1.8 | yabN | -
Ribonucleoside triphosphate reductase  UTP | Reduced thioredoxin + UTP → DUTP + H2O + Oxidized thioredoxin | cytosol | 1.17.4.2 | BME96_RS02270 or BME96_RS07370 | -
Nicotinate-nucleotide adenylyltransferase | ATP + H+ + Nicotinate D-ribonucleotide ⇌ Deamino-NAD+ + Diphosphate | cytosol | 2.7.7.18 | BME96_RS08515 or BME96_RS13420 | -
Nucleoside-triphosphatase (GTP) | GTP + H2O → GDP + H+ + Phosphate | cytosol | 3.6.5.6 | rsgA | -
Nucleoside triphosphate pyrophosphorylase (gtp) | GTP + H2O → GMP + H+ + Diphosphate | cytosol | 3.6.1.8 | yabN or WP_077358363.1 | -
Nucleoside triphosphate pyrophosphorylase (atp) | ATP + H2O → AMP + H+ + Diphosphate | cytosol | 3.6.1.8 | yabN | -
Ribonucleoside-diphosphate reductase (ADP) | ADP + Reduced thioredoxin → DADP + H2O + Oxidized thioredoxin | cytosol | 1.17.4.1 | trxA or BME96_RS09230 or (BME96_RS17630 and WP_071649778.1) | -
Deoxyadenylate kinase | ATP + DAMP ⇌ ADP + DADP | cytosol | 2.7.4.3 | BME96_RS00835 or BME96_RS09940 | -
Nucleoside-diphosphate kinase (ATP:dADP) | ATP + DADP ⇌ ADP + DATP | cytosol | 2.7.4.6 | ndk | -
DATP amine hydrolysis (spontaneous) | DATP + H+ + H2O → DITP + Ammonium | cytosol | - | none (spontaneous) | -
Nucleoside triphosphate pyrophosphorylase (ditp) | DITP + H2O → DIMP + H+ + Diphosphate | cytosol | 3.6.1.66 | BME96_RS07985 or yabN | -
5'-nucleotidase (dIMP) | DIMP + H2O → Deoxyinosine + Phosphate | cytosol | - | - | -
Nucleoside triphosphate pyrophosphorylase (datp) | DATP + H2O → DAMP + H+ + Diphosphate | cytosol | 3.6.1.19 | yabN | -
Ribonucleoside-diphosphate reductase (GDP) | GDP + Reduced thioredoxin → DGDP + H2O + Oxidized thioredoxin | cytosol | 1.17.4.1 | trxA or BME96_RS09230 or (BME96_RS17630 and WP_071649778.1) | -
Deoxyguanylate kinase (dGMP:ATP) | ATP + DGMP ⇌ ADP + DGDP | cytosol | 2.7.4.8 | gmk | -
Nucleoside-diphosphate kinase (ATP:dGDP) | ATP + DGDP ⇌ ADP + DGTP | cytosol | 2.7.4.6 | ndk | -
Nucleoside triphosphate pyrophosphorylase (dgtp) | DGTP + H2O → DGMP + H+ + Diphosphate | cytosol | 3.6.1.19 | yabN or WP_077358363.1 | -
Ribonucleoside-diphosphate reductase (UDP) | Reduced thioredoxin + UDP → DUDP + H2O + Oxidized thioredoxin | cytosol | 1.17.4.1 | trxA or BME96_RS09230 or (BME96_RS17630 and WP_071649778.1) | -
Ribonucleoside triphosphate reductase  ATP | ATP + Reduced thioredoxin → DATP + H2O + Oxidized thioredoxin | cytosol | 1.17.4.2 | BME96_RS02270 or BME96_RS07370 | -
Ribonucleoside triphosphate reductase  GTP | GTP + Reduced thioredoxin → DGTP + H2O + Oxidized thioredoxin | cytosol | 1.17.4.2 | BME96_RS02270 or BME96_RS07370 | -
Xanthosine hydrolase | H2O + Xanthosine → D-Ribose + Xanthine | cytosol | 3.2.2.1 | BME96_RS13285 or rihC | -